Pyridoxal 5'-phosphate salvage in Aporhodopirellula rubra

Class: Cofactor metabolism. Proteins placed by automatic annotation (unreviewed entries).

Sub-pathway: pyridoxal 5'-phosphate from pyridoxine 5'-phosphate
Step 1 of 1: pyridoxal 5'-phosphate synthase (EC 1.4.3.5). Genes: pdxH (FHS27_000519, A0A7W5DW23)
  pyridoxine 5'-phosphate + O2 = pyridoxal 5'-phosphate + H2O2 [RHEA:15149]
  pyridoxamine 5'-phosphate + O2 + H2O = pyridoxal 5'-phosphate + H2O2 + NH4(+) [RHEA:15817]
